MapMan bin: Cell wall organisation > pectin > homogalacturonan > biosynthesis > methyltransferase (QUA)
Species: Ananas comosus
Database: MapMan bin assignment (PLAZA 5.0)
Identifier: 21.3.1.1.2
Parent bin: Cell wall organisation > pectin > homogalacturonan > biosynthesis

Genes assigned to this bin (1):
- LOC109707947 (probable methyltransferase PMT13)
